Lipid metabolism > glycerolipid metabolism > glycerolipid degradation > phospholipase activities > phospholipase D activities > phospholipase D (PLD-beta/gamma)
Zea mays, MapMan bin assignment (MapMan store resource 537)

Identifier: 5.2.10.2.4.2
Parent bin: Lipid metabolism > glycerolipid metabolism > glycerolipid degradation > phospholipase activities > phospholipase D activities

Genes assigned to this bin (2):
- LOC103630917 (phospholipase D beta 1)
- LOC100501678 (phospholipase D family protein)
